# Sulfur relay system - Thiomicrolovo sulfuroxydans
KEGG pathway tsul04122
Organism: Thiomicrolovo sulfuroxydans (Prokaryotes > Bacteria > Campylobacterota > Thiomicrolovo)
The steps and any description are KEGG's general ones. This genome's genes are matched to them by orthology.
Only part of this genome's gene assignments is listed here.
Class: Genetic Information Processing > Folding, sorting and degradation

[Interactions and regulation (reference wiring, genes placed by orthology)]
  LOH54_01205 [iscS]/LOH54_08210 [iscS] activates LOH54_00550 [TST].
  thiS activates LOH54_08805 [thiF].

[Genes]
  LOH54_00535: 7-cyano-7-deazaguanine synthase [K00566; EC 2.8.1.13]
  mnmA (LOH54_07360): (GenBank) tRNA 2-thiouridine(34) synthase MnmA [K00566; EC 2.8.1.13]
  LOH54_00550: hypothetical protein [K01011; EC 2.8.1.1, 2.8.1.2]
  LOH54_08805: ThiF family adenylyltransferase [K03148; EC 2.7.7.73]
  thiS (LOH54_03840): sulfur carrier protein [K03154]
  LOH54_12405: molybdenum cofactor biosynthesis protein MoaE [K03635; EC 2.8.1.12]
  moaC (LOH54_12500): (GenBank) cyclic pyranopterin monophosphate synthase MoaC [K03637; EC 4.6.1.17]
  moaA (LOH54_01990): (GenBank) GTP 3',8-cyclase MoaA [K03639; EC 4.1.99.22]
  mog (LOH54_06205): (GenBank) molybdopterin adenylyltransferase [K03831; EC 2.7.7.75]
  LOH54_01205: NifS family cysteine desulfurase [K04487; EC 2.8.1.7]
  LOH54_08210: NifS family cysteine desulfurase [K04487; EC 2.8.1.7]
